Organism: Aminivibrio pyruvatiphilus. Proteins placed by automatic annotation (unreviewed entries).

Member: trehalose-phosphatase (EC 3.1.3.12). Genes: C8D99_10977 (A0A4V3HG66)
  alpha,alpha-trehalose 6-phosphate + H2O = alpha,alpha-trehalose + phosphate [RHEA:23420]

Pathway: trehalose biosynthesis (glycan biosynthesis) in Aminivibrio pyruvatiphilus.
